NADPH repair (eukaryotes)

Organism: Phyllostachys edulis
Source: MosobambooCyc enzyme list, placed on PMN pathways by enzyme name (computationally predicted pathway/genome database)

Reactions in order:
1. NADPH + H2O => (S)-NADPHX (RXN-20457; spontaneous)
   follows step 2
2. ATP + (S)-NADPHX => NADPH + ADP + phosphate + H+ (EC 4.2.1.93; RXN-13139)
   enzyme: ATP-dependent NADPH-hydrate dehydratase, encoded by PH02Gene24480
   follows step 4
3. NADPH + H2O => (R)-NADPHX (RXN-20456; spontaneous)
4. (R)-NADPHX => (S)-NADPHX (EC 5.1.99.6; RXN-13142)
   enzyme: NADPHX epimerase, encoded by PH02Gene42143

Genes (2): PH02Gene24480, PH02Gene42143

Identifier: PWY-8137
Pathway class: Generation of Precursor Metabolites and Energy
Expected taxonomic range: Eukaryota
References: PMID 21994945

Summary (from the reference record of this pathway):
NADPHX is a hydrated form of NADPH, where the hydroxyl group is attached at position 6 of the nicotinamide moiety. NAD(P)H spontaneously hydrates to both the (6S)- and (6R)- isomers. NADHX and NADPHX are inhibitors of several dehydrogenases [PMID 9851831] and it is thus important to eliminate them. This is achieved in eukaryotes by the combined action of two enzymes: EC 4.2.1.93, converts (S)-NADPHX back to NADPH at the expense of ATP. Since both (S)-NADPHX and (R)-NADPHX are formed, but the dehydratase can only dehydrate the S-form, a second enzyme, EC 5.1.99.6, epimerizes the R form to a 60:40 ratio of S/R forms [PMID 21994945]. In prokaryotes the two activities are catalyzed by a single bifunctional enzyme. The dehydratase activity of the prokaryotic enzyme is ADP-dependent, unlike the ATP-dependent eukaryotic enzyme [PMID 21994945] (see NADPH repair (prokaryotes)).
